Gluconeogenesis in Oceanibaculum indicum P24

Class: Carbohydrate biosynthesis. Proteins placed by automatic annotation (unreviewed entries).

Member: triose-phosphate isomerase (EC 5.3.1.1). Genes: tpiA (P24_04904, K2K441)
  D-glyceraldehyde 3-phosphate = dihydroxyacetone phosphate [RHEA:18585]
Member: phosphoenolpyruvate carboxykinase (ATP) (EC 4.1.1.49). Genes: pckA (P24_17762, K2IZD0)
  oxaloacetate + ATP = phosphoenolpyruvate + ADP + CO2 [RHEA:18617]
